Glyoxylate cycle in Elizabethkingia occulta

Class: Carbohydrate metabolism. Proteins placed by automatic annotation (unreviewed entries).

Sub-pathway: (S)-malate from isocitrate
Step 2 of 2: malate synthase (EC 2.3.3.9). Genes: BAZ10_01075 (A0A1T3MNG8)
  glyoxylate + acetyl-CoA + H2O = (S)-malate + CoA + H(+) [RHEA:18181]
